MapMan bin: Cellular respiration > oxidative phosphorylation > cytochrome c > CCM cytochrome c maturation system (system I) > apocytochrome-heme assembly complex > component CcmH
Species: Cenchrus purpureus
Database: MapMan bin assignment (PLAZA 5.0)
Identifier: 2.4.4.2.3.3
Parent bin: Cellular respiration > oxidative phosphorylation > cytochrome c > CCM cytochrome c maturation system (system I) > apocytochrome-heme assembly complex

Genes assigned to this bin (1):
- GWHGAORA016181
